MapMan bin: Phytohormone action > signalling peptides > NCRP (non-cysteine-rich-peptide) category > CLE-peptide activity
Species: Solanum tuberosum
Database: MapMan bin assignment (PLAZA 5.0)
Identifier: 11.10.1.10
Parent bin: Phytohormone action > signalling peptides > NCRP (non-cysteine-rich-peptide) category
Child terms with annotated genes: Phytohormone action > signalling peptides > NCRP (non-cysteine-rich-peptide) category > CLE-peptide activity > CLE-precursor polypeptide (17)

Phytohormone action > signalling peptides > NCRP (non-cysteine-rich-peptide) category > CLE-peptide activity > CLE-precursor polypeptide (17):
- LOC102586983 (uncharacterized LOC102586983)
- LOC102588186 (protein CLAVATA 3)
- LOC102596380 (CLAVATA3/ESR (CLE)-related protein 5-like)
- PGSC0003DMG400000697
- PGSC0003DMG400000830
- PGSC0003DMG400003065
- PGSC0003DMG400004191
- PGSC0003DMG400005703
- PGSC0003DMG400006901
- PGSC0003DMG400008333
- PGSC0003DMG400014581
- PGSC0003DMG400015401
- PGSC0003DMG400019979
- PGSC0003DMG400028609
- PGSC0003DMG400028838
- PGSC0003DMG400031500
- PGSC0003DMG402012433
